A KEGG organism pathway
Organism: Podarcis muralis (common wall lizard) (Eukaryotes > Animals > Reptiles > Squamata)
Projected from a reference pathway through KEGG orthologs, so not all of it need apply to this organism.

## Interactions and regulation (reference wiring, genes placed by orthology)
Key: -> activation, -| inhibition, => induced expression, =| repressed expression, --- binding, -+- dissociation, ..> indirect effect, -/- lost interaction, ... state change.
114592791 [TNF] -> 114587799 [TNFRSF1A]/114588143 [TNFRSF1A]; TNFRSF1B
114587799 [TNFRSF1A]/114588143 [TNFRSF1A] -> TRADD
TRADD -> TRAF2/114590009 [TRAF2]/114592029 [TRAF2]
TRAF2/114590009 [TRAF2]/114592029 [TRAF2] -> MTOR; MAPK9/MAPK8/MAPK10; CHUK/IKBKB/IKBKG (indirect effect)
MTOR -| IRS1 group (IRS1, IRS4, IRS2, 114582338 [IRS1])
CHUK/IKBKB/IKBKG phosphorylates NFKBIB/NFKBIA/NFKBIE
CHUK/IKBKB/IKBKG -| IRS1 group (phosphorylation)
MAPK9/MAPK8/MAPK10 -| IRS1 group (phosphorylation)
TNFRSF1B -> TRAF2/114590009 [TRAF2]/114592029 [TRAF2]
NFKB1/RELA -+- NFKBIB/NFKBIA/NFKBIE
NFKB1/RELA => SOCS3
SOCS3 -| IRS1 group; LEPR; JAK2
LEPR -> JAK2
LEPR -> PPARA; STK11 (indirect effect)
JAK2 -> STAT3; PTPN11/114602500 [PTPN11] (phosphorylation)
STAT3 => SOCS3; POMC; CPT1C/CPT1A/CPT1B
STAT3 =| PPARGC1A; AGRP; NPY
CPT1C/CPT1A/CPT1B is linked to ACSL4 group (ACSL4, ACSL6, ACSL5, ACSL3, ACSL1, ACSBG1, ACSBG2) via Acyl-CoA
ACSL4 group is linked to Fatty acid (relation type not given)
PPARA => CPT1C/CPT1A/CPT1B
PPARA is linked to Long-chain fatty acid (relation type not given)
STK11 -> PRKAA2 group (PRKAA2, PRKAA1, PRKAB1, PRKAB2, PRKAG1, PRKAG3, PRKAG2) (phosphorylation)
PRKAA2 group -> SLC2A4/SLC2A1 (indirect effect)
PRKAA2 group -| PCK2/PCK1; G6PC3 group (G6PC3, G6PC2, 114582481 [G6PC], 114582820 [G6PC]) (indirect effect)
PRKAA2 group -| ACACB (phosphorylation)
ACACB is linked to CPT1C/CPT1A/CPT1B via Malonyl-CoA
PRKCQ -> CHUK/IKBKB/IKBKG; MAPK9/MAPK8/MAPK10
PRKCQ is linked to Diacylglycerol (relation type not given)
AKT3/AKT2/AKT1 is linked to N-Acylsphingosine (relation type not given)
CD36 is linked to Fatty acid (relation type not given)
LEP -> LEPR
ADIPOQ -> ADIPOR2/114587564 [ADIPOR]
ADIPOR2/114587564 [ADIPOR] -> PPARA (indirect effect)
ADIPOR2/114587564 [ADIPOR] --- APPL1
Calcium cation -> CAMKK2
CAMKK2 -> PRKAA2 group (phosphorylation)
RXRA/RXRB/RXRG is linked to 9-cis-Retinoic acid (relation type not given)

## Genes
G6PC3 (114582372): glucose-6-phosphatase 3 [K01084; EC 3.1.3.9]
114582481: glucose-6-phosphatase-like [K01084; EC 3.1.3.9]
114582820: glucose-6-phosphatase-like [K01084; EC 3.1.3.9]
G6PC2 (114585295): glucose-6-phosphatase 2 [K01084; EC 3.1.3.9]
PCK2 (114582644): phosphoenolpyruvate carboxykinase [GTP], mitochondrial [K01596; EC 4.1.1.32]
PCK1 (114599675): phosphoenolpyruvate carboxykinase, cytosolic [GTP] [K01596; EC 4.1.1.32]
ACSL4 (114588791): long-chain-fatty-acid--CoA ligase 4 isoform X1 [K01897; EC 6.2.1.3]
ACSL6 (114591259): long-chain-fatty-acid--CoA ligase 6 isoform X1 [K01897; EC 6.2.1.3]
ACSL5 (114597480): long-chain-fatty-acid--CoA ligase 5 [K01897; EC 6.2.1.3]
ACSL3 (114597795): long-chain-fatty-acid--CoA ligase 3 [K01897; EC 6.2.1.3]
ACSL1 (114604670): long-chain-fatty-acid--CoA ligase 1 [K01897; EC 6.2.1.3]
ACACB (114581463): acetyl-CoA carboxylase 2 isoform X1 [K01946; EC 6.4.1.2, 6.3.4.14, 2.1.3.15]
NFKB1 (114603990): nuclear factor NF-kappa-B p105 subunit isoform X1 [K02580]
NFKBIB (114603234): NF-kappa-B inhibitor beta [K02581]
114592791: tumor necrosis factor-like [K03156]
114587799: tumor necrosis factor receptor superfamily member 1A-like [K03158]
114588143: tumor necrosis factor receptor superfamily member 1A-like [K03158]
TRADD (114601905): tumor necrosis factor receptor type 1-associated DEATH domain protein [K03171]
TRAF2 (114583944): TNF receptor-associated factor 2 [K03173; EC 2.3.2.27]
114590009: soluble scavenger receptor cysteine-rich domain-containing protein SSC5D-like isoform X1 [K03173; EC 2.3.2.27]
114592029: TNF receptor-associated factor 1-like [K03173; EC 2.3.2.27]
MAPK9 (114591317): mitogen-activated protein kinase 9 isoform X1 [K04440; EC 2.7.11.24]
MAPK8 (114596969): LOW QUALITY PROTEIN: mitogen-activated protein kinase 8 [K04440; EC 2.7.11.24]
MAPK10 (114603995): mitogen-activated protein kinase 10 isoform X1 [K04440; EC 2.7.11.24]
JAK2 (114587533): LOW QUALITY PROTEIN: tyrosine-protein kinase JAK2 [K04447; EC 2.7.10.2]
AKT3 (114594443): RAC-gamma serine/threonine-protein kinase isoform X1 [K04456; EC 2.7.11.1]
AKT2 (114603190): RAC-beta serine/threonine-protein kinase [K04456; EC 2.7.11.1]
AKT1 (114605978): RAC-alpha serine/threonine-protein kinase [K04456; EC 2.7.11.1]
CHUK (114596983): inhibitor of nuclear factor kappa-B kinase subunit alpha [K04467; EC 2.7.11.10]
STAT3 (114581554): signal transducer and activator of transcription 3 [K04692]
SOCS3 (114589249): suppressor of cytokine signaling 3 [K04696]
SOCS3 (114589254): suppressor of cytokine signaling 3 [K04696]
NFKBIA (114592509): NF-kappa-B inhibitor alpha [K04734]
RELA (114587106): transcription factor p65 [K04735]
LEPR (114598887): leptin receptor isoform X1 [K05062]
TNFRSF1B (114602604): tumor necrosis factor receptor superfamily member 1B [K05141]
POMC (114594958): pro-opiomelanocortin [K05228]
AGRP (114601880): agouti related protein [K05231]
NPY (114607762): pro-neuropeptide Y [K05232]
LEP (114605318): leptin [K05424]
NFKBIE (114594540): NF-kappa-B inhibitor epsilon [K05872]
CD36 (114605652): platelet glycoprotein 4 isoform X1 [K06259]
IRS4 (114588807): insulin receptor substrate 2 [K07187]
IRS2 (114593451): insulin receptor substrate 2 [K07187]
SLC2A4 (114608086): MFS transporter, SP family, solute carrier family 2 (facilitated glucose transporter), member 4 [K07191]
PRKAA2 (114598943): 5'-AMP-activated protein kinase catalytic subunit alpha-2 isoform X1 [K07198; EC 2.7.11.31]
PRKAA1 (114606204): 5'-AMP-activated protein kinase catalytic subunit alpha-1 [K07198; EC 2.7.11.31]
PRKAB1 (114586440): 5'-AMP-activated protein kinase, regulatory beta subunit [K07199]
PRKAB2 (114598478): 5'-AMP-activated protein kinase, regulatory beta subunit [K07199]
PRKAG1 (114592954): 5'-AMP-activated protein kinase, regulatory gamma subunit [K07200]
PRKAG3 (114602910): 5'-AMP-activated protein kinase, regulatory gamma subunit [K07200]
PRKAG2 (114607815): 5'-AMP-activated protein kinase, regulatory gamma subunit [K07200]
PPARGC1A (114603886): alpha peroxisome proliferator-activated receptor gamma coactivator 1-alpha [K07202]
MTOR (114602439): serine/threonine-protein kinase mTOR isoform X1 [K07203; EC 2.7.11.1]
IKBKB (114602842): inhibitor of nuclear factor kappa-B kinase subunit beta isoform X1 [K07209; EC 2.7.11.10]
IKBKG (114588195): NF-kappa-B essential modulator isoform X1 [K07210]
114602500: tyrosine-protein phosphatase non-receptor type 11-like isoform X1 [K07293; EC 3.1.3.48]
PTPN11 (114602756): tyrosine-protein phosphatase non-receptor type 11 [K07293; EC 3.1.3.48]
PPARA (114596855): peroxisome proliferator-activated receptor alpha [K07294]
ADIPOQ (114597761): adiponectin [K07296]
114587564: adiponectin receptor [K07297]
ADIPOR2 (114604942): adiponectin receptor [K07297]
STK11 (114588439): LOW QUALITY PROTEIN: serine/threonine-protein kinase STK11 [K07298; EC 2.7.11.1]
SLC2A1 (114602328): MFS transporter, SP family, solute carrier family 2 (facilitated glucose transporter), member 1 [K07299]
CAMKK2 (114586157): LOW QUALITY PROTEIN: calcium/calmodulin-dependent protein kinase kinase 2 [K07359; EC 2.7.11.17]
RXRA (114588779): retinoid X receptor alpha [K08524]
RXRB (114592592): retinoid X receptor beta [K08525]
RXRG (114598410): retinoid X receptor gamma [K08526]
APPL1 (114591700): DCC-interacting protein 13-alpha [K08733]
CPT1C (114581588): LOW QUALITY PROTEIN: carnitine O-palmitoyltransferase 1, brain isoform [K08765; EC 2.3.1.21]
CPT1A (114600127): carnitine O-palmitoyltransferase 1, liver isoform isoform X1 [K08765; EC 2.3.1.21]
ACSBG1 (114584577): long-chain-fatty-acid--CoA ligase ACSBG1 isoform X1 [K15013; EC 6.2.1.3]
ACSBG2 (114588358): long-chain-fatty-acid--CoA ligase ACSBG2 isoform X1 [K15013; EC 6.2.1.3]
114582338: insulin receptor substrate 1 [K16172]
IRS1 (114597807): insulin receptor substrate 1 [K16172]
PRKCQ (114605542): protein kinase C theta type [K18052; EC 2.7.11.13]
CPT1B (114605362): LOW QUALITY PROTEIN: carnitine O-palmitoyltransferase 1, muscle isoform [K19523; EC 2.3.1.21]

Name of this pathway: Adipocytokine signaling pathway - Podarcis muralis (common wall lizard)
KEGG pathway pmua04920
Class: Organismal Systems > Endocrine system
